Aminosugar metabolism in Bacillus licheniformis 5NAP23
Subsystem of AGORA2 Bacillus licheniformis 5NAP23, a genome-scale metabolic model of Bacillus licheniformis 5NAP23, version 2.01. It holds 11 reactions and 17 genes.

reaction | equation | compartment | EC | gene rule | PMID
Hexosaminidase | N,N-diacetylchitobiose + H2O <=> 2 N-acetyl-D-glucosamine | cytosol | 3.2.1.52 | Bacillus_licheniformis_5NAP23__.RAST.CDS.1330 | -
N-Acetylglucosamine Kinase | N-acetyl-D-glucosamine + ATP => N-acetyl-D-glucosamine 6-phosphate(2-) + ADP + H+ | cytosol | 2.7.1.59 | - | -
N-Acetylglucosamine-6-Phosphate Deacetylase | N-acetyl-D-glucosamine 6-phosphate(2-) + H2O => Acetate + D-Glucosamine 6-phosphate | cytosol | 3.5.1.25 | Bacillus_licheniformis_5NAP23__.RAST.CDS.782 | -
Glucosamine-6-Phosphate Deaminase | D-Glucosamine 6-phosphate + H2O => D-Fructose 6-phosphate + Ammonium | cytosol | 3.5.99.6 | Bacillus_licheniformis_5NAP23__.RAST.CDS.783 or Bacillus_licheniformis_5NAP23__.RAST.CDS.1809 | -
Glutamine-Fructose-6-Phosphate Transaminase | D-Fructose 6-phosphate + L-glutamine => D-Glucosamine 6-phosphate + L-glutamate | cytosol | 2.6.1.16 | Bacillus_licheniformis_5NAP23__.RAST.CDS.1318 | -
UDP-N-Acetylglucosamine Diphosphorylase | N-Acetyl-D-glucosamine 1-phosphate + H+ + UTP => Diphosphate + UDP-N-acetyl-alpha-D-glucosamine(2-) | cytosol | 2.7.7.23 | Bacillus_licheniformis_5NAP23__.RAST.CDS.873 and Bacillus_licheniformis_5NAP23__.RAST.CDS.873 | -
UDP-N-acetylglucosamine 2-epimerase | UDP-N-acetyl-alpha-D-glucosamine(2-) <=> UDP-N-acetyl-D-mannosamine | cytosol | 5.1.3.14 | Bacillus_licheniformis_5NAP23__.RAST.CDS.244 | -
beta-1,4-N-acetylmannosaminyltransferase | UDP-N-acetyl-D-mannosamine + Undecaprenyl diphospho N-acetyl-glucosamine <=> N-Acetyl-beta-D-mannosaminyl-1,4-N-acetyl-D- glucosaminyldiphosphoundecaprenol + H+ + UDP | cytosol | 2.4.1.187 | Bacillus_licheniformis_5NAP23__.RAST.CDS.252 | -
UDP-N-acetyl-D-glucosamine 2-epimerase (Hydrolysis) | H2O + UDP-N-acetyl-alpha-D-glucosamine(2-) <=> N-acetyl-D-mannosamine + H+ + UDP | cytosol | 3.2.1.183, 5.1.3.14, 5.1.3.7 | Bacillus_licheniformis_5NAP23__.RAST.CDS.244 | -
UDP-N-Acetylglucosamine 4-Epimerase | UDP-N-acetyl-alpha-D-glucosamine(2-) <=> UDP-N-acetyl-D-galactosamine(2-) | cytosol | 5.1.3.7 | Bacillus_licheniformis_5NAP23__.RAST.CDS.4106 or Bacillus_licheniformis_5NAP23__.RAST.CDS.731 or Bacillus_licheniformis_5NAP23__.RAST.CDS.234 or Bacillus_licheniformis_5NAP23__.RAST.CDS.635 or Bacillus_licheniformis_5NAP23__.RAST.CDS.2134 or Bacillus_licheniformis_5NAP23__.RAST.CDS.484 or Bacillus_licheniformis_5NAP23__.RAST.CDS.1888 | -
UDP-N-acetylglucosamine 1-carboxyvinyltransferase (EC 2.5.1.7) | Phosphoenolpyruvate + UDP-N-acetyl-alpha-D-glucosamine(2-) <=> phosphate + UDP-N-acetyl-3-O-(1-carboxyvinyl)-D-glucosamine | cytosol | 2.5.1.7 | Bacillus_licheniformis_5NAP23__.RAST.CDS.355 or Bacillus_licheniformis_5NAP23__.RAST.CDS.393 | -

Genes: Bacillus_licheniformis_5NAP23__.RAST.CDS.782, Bacillus_licheniformis_5NAP23__.RAST.CDS.1330, Bacillus_licheniformis_5NAP23__.RAST.CDS.783, Bacillus_licheniformis_5NAP23__.RAST.CDS.1809, Bacillus_licheniformis_5NAP23__.RAST.CDS.1318, Bacillus_licheniformis_5NAP23__.RAST.CDS.252, Bacillus_licheniformis_5NAP23__.RAST.CDS.244, Bacillus_licheniformis_5NAP23__.RAST.CDS.4106, Bacillus_licheniformis_5NAP23__.RAST.CDS.731, Bacillus_licheniformis_5NAP23__.RAST.CDS.234, Bacillus_licheniformis_5NAP23__.RAST.CDS.635, Bacillus_licheniformis_5NAP23__.RAST.CDS.2134, Bacillus_licheniformis_5NAP23__.RAST.CDS.484, Bacillus_licheniformis_5NAP23__.RAST.CDS.1888, Bacillus_licheniformis_5NAP23__.RAST.CDS.355, Bacillus_licheniformis_5NAP23__.RAST.CDS.393, Bacillus_licheniformis_5NAP23__.RAST.CDS.873